A KEGG organism pathway
Organism: Endomicrobium proavitum (Prokaryotes > Bacteria > Elusimicrobiota > Endomicrobium)
Projected from a reference pathway through KEGG orthologs, so not all of it need apply to this organism.

Reaction sequence 1
(1) L-Serine <=> O-Acetyl-L-serine. L-Serine + Acetyl-CoA <=> O-Acetyl-L-serine + CoA (R00586, EC 2.3.1.30). Catalysed by serine O-acetyltransferase: cysE (Epro_1011).
(2) O-Acetyl-L-serine + Hydrogen sulfide => L-Cysteine. O-Acetyl-L-serine + Hydrogen sulfide <=> L-Cysteine + Acetate (R00897, EC 2.5.1.47). Catalysed by cysteine synthase: cysK (Epro_0690), cysK (Epro_0698).

Reaction sequence 2 (genes listed for only part of it)
(1) L-Aspartate => 4-Phospho-L-aspartate. ATP + L-Aspartate <=> ADP + 4-Phospho-L-aspartate (R00480, EC 2.7.2.4). Catalysed by aspartate kinase: ask (Epro_1166).
(2) 4-Phospho-L-aspartate => L-Aspartate 4-semialdehyde. L-Aspartate 4-semialdehyde + Orthophosphate + NADP+ <=> 4-Phospho-L-aspartate + NADPH + H+ (R02291, EC 1.2.1.11). Catalysed by aspartate-semialdehyde dehydrogenase: asd (Epro_0506).
(3) L-Aspartate 4-semialdehyde <=> L-Homoserine. L-Homoserine + NAD+ <=> L-Aspartate 4-semialdehyde + NADH + H+ (R01773, EC 1.1.1.3). Catalysed by homoserine dehydrogenase: hom (Epro_1057). Alternatively: L-Homoserine + NADP+ <=> L-Aspartate 4-semialdehyde + NADPH + H+ (R01775, EC 1.1.1.3). Catalysed by homoserine dehydrogenase: hom.
(4) L-Homoserine <=> O-Succinyl-L-homoserine. Succinyl-CoA + L-Homoserine <=> CoA + O-Succinyl-L-homoserine (R01777, EC 2.3.1.46). Catalysed by homoserine O-acetyltransferase/O-succinyltransferase: metX (Epro_1027).
(5) O-Succinyl-L-homoserine => L-Cystathionine. Reaction R03260. No gene is listed for this step.
(6) From the product of step 3: L-Homoserine => O-Phospho-L-homoserine. ATP + L-Homoserine <=> ADP + O-Phospho-L-homoserine (R01771, EC 2.7.1.39). Catalysed by homoserine kinase: thrB (Epro_1165).
(7) O-Phospho-L-homoserine => L-Cystathionine. Reaction R13363. No gene is listed for this step.
(8) L-Cystathionine => L-Homocysteine. L-Cystathionine + H2O <=> L-Homocysteine + Ammonia + Pyruvate (R01286, EC 4.4.1.13). Catalysed by cysteine-S-conjugate beta-lyase: Epro_0689; cysteine-S-conjugate beta-lyase: patB (Epro_0700).
(9) L-Homocysteine => L-Methionine. 5-Methyltetrahydrofolate + L-Homocysteine <=> Tetrahydrofolate + L-Methionine (R00946, EC 2.1.1.13). Catalysed by 5-methyltetrahydrofolate--homocysteine methyltransferase: metH (Epro_1052).

Reaction sequence 3 (genes listed for only part of it)
(1) L-Methionine => S-Adenosyl-L-methionine. Orthophosphate + Diphosphate + S-Adenosyl-L-methionine <=> ATP + L-Methionine + H2O (R00177, EC 2.5.1.6). Catalysed by S-adenosylmethionine synthetase: metK (Epro_0381).
(2) S-Adenosyl-L-methionine => S-Adenosyl-L-homocysteine. S-Adenosyl-L-methionine + DNA cytosine <=> S-Adenosyl-L-homocysteine + 5-Methylcytosine in DNA (R04858, EC 2.1.1.37). Catalysed by DNA (cytosine-5)-methyltransferase 1: ddeI (Epro_1098).
(3) S-Adenosyl-L-homocysteine => L-Homocysteine. Reaction R00192. No gene is listed for this step.
(4) L-Serine + L-Homocysteine => L-Cystathionine. Reaction R01290. No gene is listed for this step.

Further reactions
* S-Adenosylmethioninamine => 5'-Methylthioadenosine. S-Adenosylmethioninamine + Putrescine <=> 5'-Methylthioadenosine + Spermidine (R01920, EC 2.5.1.16). Catalysed by spermidine synthase: speE (Epro_1153).
* 5'-Methylthioadenosine => 5-Methylthio-D-ribose. 5'-Methylthioadenosine + H2O <=> Adenine + 5-Methylthio-D-ribose (R01401, EC 3.2.2.9). Catalysed by adenosylhomocysteine nucleosidase: luxS (Epro_0382).
* 5'-Methylthioadenosine => S-Methyl-5-thio-D-ribose 1-phosphate. 5'-Methylthioadenosine + Orthophosphate <=> Adenine + S-Methyl-5-thio-D-ribose 1-phosphate (R01402, EC 2.4.2.28). Catalysed by purine-nucleoside/S-methyl-5'-thioadenosine phosphorylase / adenosine deaminase: Epro_0921.
* S-Adenosyl-L-homocysteine => S-Ribosyl-L-homocysteine. S-Adenosyl-L-homocysteine + H2O <=> S-Ribosyl-L-homocysteine + Adenine (R00194, EC 3.2.2.9). Catalysed by adenosylhomocysteine nucleosidase: luxS.
* Methanethiol => L-Methionine. O-Acetyl-L-homoserine + Methanethiol <=> L-Methionine + Acetate (R00651, EC 2.5.1.49). Catalysed by O-acetylhomoserine (thiol)-lyase: metC (Epro_0681), metY (Epro_1030).
* L-Homoserine => O-Acetyl-L-homoserine. Acetyl-CoA + L-Homoserine <=> CoA + O-Acetyl-L-homoserine (R01776, EC 2.3.1.31). Catalysed by homoserine O-acetyltransferase/O-succinyltransferase: metX.
* O-Acetyl-L-homoserine => L-Homocysteine. O-Acetyl-L-homoserine + Hydrogen sulfide <=> L-Homocysteine + Acetate (R01287, EC 2.5.1.49). Catalysed by O-acetylhomoserine (thiol)-lyase: metC, metY.
* O-Acetyl-L-homoserine => L-Homocysteine. O-Acetyl-L-homoserine + Thiosulfate + Thioredoxin + H+ <=> L-Homocysteine + Sulfite + Thioredoxin disulfide + Acetate (R02026). Catalysed by O-acetylhomoserine (thiol)-lyase: metC, metY.
* 2-Oxobutanoate <=> (S)-2-Aminobutanoate. (S)-2-Aminobutanoate + 2-Oxoglutarate <=> 2-Oxobutanoate + L-Glutamate (R10991, EC 2.6.1.42). Catalysed by branched-chain amino acid aminotransferase: ilvE (Epro_0445).
* L-Cysteine <=> Pyruvate. L-Cysteine + H2O <=> Hydrogen sulfide + Pyruvate + Ammonia (R00782, EC 4.4.1.13). Catalysed by cysteine-S-conjugate beta-lyase: Epro_0689; cysteine-S-conjugate beta-lyase: patB.
* 3-Sulfino-L-alanine => 3-Sulfinylpyruvate. 3-Sulfino-L-alanine + 2-Oxoglutarate <=> 3-Sulfinylpyruvate + L-Glutamate (R02619, EC 2.6.1.1). Catalysed by aspartate aminotransferase: aatA (Epro_1330).
* Mercaptopyruvate => 3-Mercaptolactate. 3-Mercaptolactate + NAD+ <=> Mercaptopyruvate + NADH + H+ (R03104, EC 1.1.1.27). Catalysed by L-lactate dehydrogenase: ldh (Epro_1031).
* L-Cysteine <=> Mercaptopyruvate. L-Cysteine + 2-Oxoglutarate <=> Mercaptopyruvate + Glutamate (R00896, EC 2.6.1.1). Catalysed by aspartate aminotransferase: aatA.
* L-Cysteate <=> 3-Sulfopyruvate. L-Cysteate + 2-Oxoglutarate <=> 3-Sulfopyruvate + L-Glutamate (R02433, EC 2.6.1.1). Catalysed by aspartate aminotransferase: aatA.
* L-Cystine => Thiocysteine. L-Cystine + H2O <=> Pyruvate + Ammonia + Thiocysteine (R02408, EC 4.4.1.13). Catalysed by cysteine-S-conjugate beta-lyase: Epro_0689; cysteine-S-conjugate beta-lyase: patB.
* 3-Phosphonooxypyruvate <=> 3-Phospho-D-glycerate. 3-Phospho-D-glycerate + NAD+ <=> 3-Phosphonooxypyruvate + NADH + H+ (R01513, EC 1.1.1.95). Catalysed by D-3-phosphoglycerate dehydrogenase / 2-oxoglutarate reductase: serA (Epro_0345).
* O-Phospho-L-serine => L-Cysteine. O-Phospho-L-serine + Hydrogen sulfide <=> L-Cysteine + Orthophosphate (R07274, EC 2.5.1.47). Catalysed by cysteine synthase: cysK.

This pathway is Cysteine and methionine metabolism - Endomicrobium proavitum.
KEGG pathway epo00270
Class: Metabolism > Amino acid metabolism

Cysteine and methionine are sulfur-containing amino acids. Cysteine is synthesized from serine through different pathways in different organism groups. In bacteria and plants, cysteine is converted from serine (via acetylserine) by transfer of hydrogen sulfide. In animals, methionine-derived homocysteine is used as sulfur source and its condensation product with serine (cystathionine) is converted to cysteine. Cysteine is metabolized to pyruvate in multiple routes. Methionine is an essential amino acid, which animals cannot synthesize. In bacteria and plants, methionine is synthesized from aspartate. S-Adenosylmethionine (SAM), synthesized from methionine and ATP, is a methyl group donor in many important transfer reactions including DNA methylation for regulation of gene expression. SAM may also be used to regenerate methionine in the methionine salvage pathway.

Modules complete in this genome
* Cysteine biosynthesis, serine => cysteine (M00021)
